L-lysine degradation via saccharopine pathway in Spirosoma taeanense

Class: Amino-acid degradation. Proteins placed by automatic annotation (unreviewed entries).

Sub-pathway: glutaryl-CoA from L-lysine
Step 6 of 6: dihydrolipoyllysine-residue succinyltransferase (EC 2.3.1.61). Genes: odhB (HNV11_03770, A0A6M5Y530)
  N(6)-[(R)-dihydrolipoyl]-L-lysyl-[protein] + succinyl-CoA = N(6)-[(R)-S(8)-succinyldihydrolipoyl]-L-lysyl-[protein] + CoA [RHEA:15213]
